A KEGG organism pathway
Organism: Bordetella pseudohinzii (Prokaryotes > Bacteria > Betaproteobacteria > Bordetella)
Genes are placed on KEGG's reference pathway by orthology. The organism may not use every step.

## Reaction sequence 1 (genes listed for only part of it)
1) D-Erythrose 4-phosphate <=> 4-Phospho-D-erythronate. Reaction R01825. No gene is listed for this step.
2) 4-Phospho-D-erythronate <=> 2-Oxo-3-hydroxy-4-phosphobutanoate. Reaction R04210. No gene is listed for this step.
3) 2-Oxo-3-hydroxy-4-phosphobutanoate <=> O-Phospho-4-hydroxy-L-threonine. O-Phospho-4-hydroxy-L-threonine + 2-Oxoglutarate <=> 2-Oxo-3-hydroxy-4-phosphobutanoate + L-Glutamate (R05085, EC 2.6.1.52). Catalysed by phosphoserine aminotransferase: BBN53_06615.
4) O-Phospho-4-hydroxy-L-threonine => 2-Amino-3-oxo-4-phosphonooxybutyrate. O-Phospho-4-hydroxy-L-threonine + NAD+ <=> 2-Amino-3-oxo-4-phosphonooxybutyrate + NADH + H+ (R05681, EC 1.1.1.262). Catalysed by 4-hydroxythreonine-4-phosphate dehydrogenase: BBN53_07405, BBN53_13495.
5) 2-Amino-3-oxo-4-phosphonooxybutyrate => 3-Amino-2-oxopropyl phosphate. 2-Amino-3-oxo-4-phosphonooxybutyrate <=> 3-Amino-2-oxopropyl phosphate + CO2 (R07406, EC 1.1.1.262). Catalysed by 4-hydroxythreonine-4-phosphate dehydrogenase: BBN53_07405, BBN53_13495.
6) 3-Amino-2-oxopropyl phosphate => Pyridoxine phosphate. 3-Amino-2-oxopropyl phosphate + 1-Deoxy-D-xylulose 5-phosphate <=> Pyridoxine phosphate + Orthophosphate + 2 H2O (R05838, EC 2.6.99.2). Catalysed by pyridoxine 5-phosphate synthase: BBN53_14765.
7) Pyridoxine phosphate => Pyridoxal phosphate. Pyridoxine phosphate + Oxygen <=> Hydrogen peroxide + Pyridoxal phosphate (R00278, EC 1.4.3.5). Catalysed by pyridoxamine 5'-phosphate oxidase: BBN53_04055.

## Further reactions
- O-Phospho-4-hydroxy-L-threonine => 4-Hydroxy-L-threonine. O-Phospho-4-hydroxy-L-threonine + H2O <=> 4-Hydroxy-L-threonine + Orthophosphate (R05086, EC 4.2.3.1). Catalysed by threonine synthase: BBN53_07435.
- 4-Pyridoxate => 2-Methyl-3-hydroxy-5-formylpyridine-4-carboxylate. 4-Pyridoxate + Acceptor <=> 2-Methyl-3-hydroxy-5-formylpyridine-4-carboxylate + Reduced acceptor (R02993, EC 1.1.99.42). Catalysed by 4-pyridoxate dehydrogenase: BBN53_10555.
- Pyridoxine <=> Pyridoxal. Pyridoxine + Oxygen <=> Pyridoxal + Hydrogen peroxide (R01711, EC 1.4.3.5). Catalysed by pyridoxamine 5'-phosphate oxidase: BBN53_04055.
- Pyridoxamine phosphate => Pyridoxal phosphate. Pyridoxamine phosphate + H2O + Oxygen <=> Pyridoxal phosphate + Ammonia + Hydrogen peroxide (R00277, EC 1.4.3.5). Catalysed by pyridoxamine 5'-phosphate oxidase: BBN53_04055.
- Pyridoxamine <=> Pyridoxal. Pyridoxamine + H2O + Oxygen <=> Pyridoxal + Ammonia + Hydrogen peroxide (R01710, EC 1.4.3.5). Catalysed by pyridoxamine 5'-phosphate oxidase: BBN53_04055.

This pathway is Vitamin B6 metabolism - Bordetella pseudohinzii.
KEGG pathway bpdz00750
Class: Metabolism > Metabolism of cofactors and vitamins
